# CEP85
Organism: Homo sapiens
Evidence: text mining, prediction, high-throughput screens or automatic expansion of pathway diagrams; not curated as such by hand
Identifier: Q6P2H3
Protein name: Centrosomal protein of 85 kDa

Text-mined or predicted regulation:
GATA2 (Endothelial transcription factor GATA-2) regulates transcription of CEP85 [PAZAR, DoRothEA confidence D; PMID 21808000]
Transcription factors without a cited paper, each regulates transcription of CEP85: BACH1 [ReMap, DoRothEA confidence D]; CTCF [ENCODE-proximal, PAZAR, DoRothEA confidence D]; EGR1, ETS1, FOS, FOXA1, HNF4A, SPI1 [PAZAR, DoRothEA confidence D]